GMP biosynthesis in Sphingobacterium corticibacterium

Class: Purine metabolism. Proteins placed by automatic annotation (unreviewed entries).

Sub-pathway: GMP from XMP (L-Gln route)
Step 1 of 1: GMP synthase (glutamine-hydrolyzing) (EC 6.3.5.2). Genes: guaA (EWE74_03085, A0A4Q6XXW6)
  XMP + L-glutamine + ATP + H2O = GMP + L-glutamate + AMP + diphosphate + 2 H(+) [RHEA:11680]
